Organism: Malus domestica
Source: MapMan bin assignment (PLAZA 5.0)

Genes assigned to this bin (3):
- MD01G1107800
- MD06G1005600
- MD07G1173400

MapMan bin: Protein modification > glycosylation > N-linked glycosylation > oligosaccharyl transferase (OST) complex > component OST1
Identifier: 18.1.1.5.1
Parent bin: Protein modification > glycosylation > N-linked glycosylation > oligosaccharyl transferase (OST) complex
